# F511_10081 targets

Organism: Dorcoceras hygrometricum
Source: PlantRegMap
Method: promoter motif matches that lie in conserved elements or pass the FunTFBS conservation filter

Targets with a functional binding site (FunTFBS) (8):
F511_12200 F511_23914 F511_06774 F511_05339 F511_21319 F511_22682 F511_32076 F511_21699

Targets with a motif in a conserved element (139):
F511_20272, F511_04401, F511_37302, F511_15460, F511_03807, F511_14634, F511_03811, F511_20234, F511_07796, F511_24740, F511_20041, F511_18486, F511_00753, F511_19350, F511_42011, F511_35940, F511_12848, F511_06032, F511_11783, F511_00500, F511_24314, F511_31743, F511_13104, F511_02431, F511_00334,
F511_08867, F511_27739, F511_14017, F511_41022, F511_25947, F511_32116, F511_04760, F511_18113, F511_31657, F511_28495, F511_40880, F511_35633, F511_02243, F511_21474, F511_41916, F511_15729, F511_21427, F511_15623, F511_23398, F511_20838, F511_10035, F511_25073, F511_19243, F511_30343, F511_03007,
F511_00140, F511_18807, F511_06338, F511_11097, F511_06638, F511_26605, F511_00454, F511_01231, F511_31021, F511_14673, F511_32004, F511_05795, F511_05379, F511_38522, F511_20209, F511_12859, F511_00384, F511_24678, F511_24878, F511_08989, F511_26232, F511_08153, F511_09751, F511_25089, F511_36341,
F511_15851, F511_00411, F511_09567, F511_11391, F511_01454, F511_14831, F511_00381, F511_11492, F511_41790, F511_06359, F511_05970, F511_06386, F511_04011, F511_02318, F511_35786, F511_16404, F511_37482, F511_36280, F511_01359, F511_12851, F511_01568, F511_09750, F511_36598, F511_17635, F511_11604,
F511_06533, F511_05690, F511_34128, F511_10892, F511_26417, F511_32746, F511_22171, F511_41832, F511_05732, F511_00548, F511_22116, F511_02753, F511_03724, F511_10799, F511_01569, F511_02195, F511_29636, F511_22462, F511_32731, F511_17460, F511_05694, F511_11361, F511_37413, F511_03343, F511_36089,
F511_21102, F511_22518, F511_23463, F511_23754, F511_17502, F511_14182, F511_01441, F511_23752, F511_22807, F511_06695, F511_02834, F511_08187, F511_03898, F511_00732
